LPS O-antigen biosynthesis in Vibrio mimicus

Class: Bacterial outer membrane biogenesis. Proteins placed by automatic annotation (unreviewed entries).

Member: dTDP-4-dehydrorhamnose reductase (EC 1.1.1.133). Genes: AL544_014320 (A0A2J9V069)
  dTDP-beta-L-rhamnose + NADP(+) = dTDP-4-dehydro-beta-L-rhamnose + NADPH + H(+) [RHEA:21796]
